Beta-alanine biosynthesis in Origma solitaria

Class: Amino-acid biosynthesis. Proteins placed by automatic annotation (unreviewed entries).

Member: dihydropyrimidine dehydrogenase (NADP(+)) (EC 1.3.1.2). Genes: Dpyd (ORISOL_R05218, A0A7K6DF28)
  5,6-dihydrouracil + NADP(+) = uracil + NADPH + H(+) [RHEA:18093]
  5,6-dihydrothymine + NADP(+) = thymine + NADPH + H(+) [RHEA:58284]
